Organism: Arthrobacter cheniae. Proteins placed by automatic annotation (unreviewed entries).

Sub-pathway: L-homoserine from L-aspartate
Step 1 of 3: aspartate kinase (EC 2.7.2.4). Genes: D6T63_08435 (A0A3A5M5X6)
  L-aspartate + ATP = 4-phospho-L-aspartate + ADP [RHEA:23776]
Step 3 of 3: homoserine dehydrogenase (EC 1.1.1.3). Genes: D6T63_05345 (A0A3A5M9G2)
  L-homoserine + NAD(+) = L-aspartate 4-semialdehyde + NADH + H(+) [RHEA:15757]
  L-homoserine + NADP(+) = L-aspartate 4-semialdehyde + NADPH + H(+) [RHEA:15761]

Sub-pathway: O-acetyl-L-homoserine from L-homoserine
Step 1 of 1: homoserine O-acetyltransferase (EC 2.3.1.31). Genes: metXA (D6T63_06395, A0A3A5MEV9)
  L-homoserine + acetyl-CoA = O-acetyl-L-homoserine + CoA [RHEA:13701]

Not placed at a step:
Other members. Genes: D6T63_18490 (A0A3A5LWQ1)

Pathway: L-methionine biosynthesis via de novo pathway (amino-acid biosynthesis) in Arthrobacter cheniae.
